A KEGG organism pathway
Organism: Flavobacterium johnsoniae UW101 (Prokaryotes > Bacteria > Bacteroidota > Flavobacterium)
The steps and any description are KEGG's general ones. This genome's genes are matched to them by orthology.

Reaction sequence 1:
Step 1: 5-Phospho-alpha-D-ribose 1-diphosphate <=> 1-(5-Phospho-D-ribosyl)-ATP. 1-(5-Phospho-D-ribosyl)-ATP + Diphosphate <=> ATP + 5-Phospho-alpha-D-ribose 1-diphosphate (R01071, EC 2.4.2.17). Catalysed by ATP phosphoribosyltransferase: hisG (Fjoh_2878).
Step 2: 1-(5-Phospho-D-ribosyl)-ATP => Phosphoribosyl-AMP. 1-(5-Phospho-D-ribosyl)-ATP + H2O <=> Phosphoribosyl-AMP + Diphosphate (R04035, EC 3.6.1.31). Catalysed by phosphoribosyl-AMP cyclohydrolase / phosphoribosyl-ATP pyrophosphohydrolase: Fjoh_2871.
Step 3: Phosphoribosyl-AMP => 5-(5-Phospho-D-ribosylaminoformimino)-1-(5-phosphoribosyl)-imidazole-4-carboxamide. Phosphoribosyl-AMP + H2O <=> 5-(5-Phospho-D-ribosylaminoformimino)-1-(5-phosphoribosyl)-imidazole-4-carboxamide (R04037, EC 3.5.4.19). Catalysed by phosphoribosyl-AMP cyclohydrolase / phosphoribosyl-ATP pyrophosphohydrolase: Fjoh_2871.
Step 4: 5-(5-Phospho-D-ribosylaminoformimino)-1-(5-phosphoribosyl)-imidazole-4-carboxamide <=> N-(5'-Phospho-D-1'-ribulosylformimino)-5-amino-1-(5''-phospho-D-ribosyl)-4-imidazolecarboxamide (R04640, EC 5.3.1.16). Catalysed by phosphoribosylformimino-5-aminoimidazole carboxamide ribotide isomerase: Fjoh_2873.
Step 5: N-(5'-Phospho-D-1'-ribulosylformimino)-5-amino-1-(5''-phospho-D-ribosyl)-4-imidazolecarboxamide => D-erythro-1-(Imidazol-4-yl)glycerol 3-phosphate. N-(5'-Phospho-D-1'-ribulosylformimino)-5-amino-1-(5''-phospho-D-ribosyl)-4-imidazolecarboxamide + L-Glutamine <=> D-erythro-1-(Imidazol-4-yl)glycerol 3-phosphate + 1-(5'-Phosphoribosyl)-5-amino-4-imidazolecarboxamide + L-Glutamate (R04558, EC 4.3.2.10). Catalysed by imidazole glycerol-phosphate synthase subunit HisF: Fjoh_2872; imidazole glycerol-phosphate synthase subunit HisH: hisH (Fjoh_2874).
Step 6: D-erythro-1-(Imidazol-4-yl)glycerol 3-phosphate => 3-(Imidazol-4-yl)-2-oxopropyl phosphate. D-erythro-1-(Imidazol-4-yl)glycerol 3-phosphate <=> 3-(Imidazol-4-yl)-2-oxopropyl phosphate + H2O (R03457, EC 4.2.1.19). Catalysed by imidazoleglycerol-phosphate dehydratase / histidinol-phosphatase: Fjoh_2875.
Step 7: 3-(Imidazol-4-yl)-2-oxopropyl phosphate <=> L-Histidinol phosphate. L-Histidinol phosphate + 2-Oxoglutarate <=> 3-(Imidazol-4-yl)-2-oxopropyl phosphate + L-Glutamate (R03243, EC 2.6.1.9). Catalysed by histidinol-phosphate aminotransferase: Fjoh_0217, Fjoh_2876.
Step 8: L-Histidinol phosphate => L-Histidinol. L-Histidinol phosphate + H2O <=> L-Histidinol + Orthophosphate (R03013, EC 3.1.3.15). Catalysed by imidazoleglycerol-phosphate dehydratase / histidinol-phosphatase: Fjoh_2875.
Step 9: L-Histidinol => L-Histidinal. L-Histidinol + NAD+ <=> L-Histidinal + NADH + H+ (R03012, EC 1.1.1.23). Catalysed by histidinol dehydrogenase: Fjoh_2877.
Step 10: L-Histidinal => L-Histidine. L-Histidinal + H2O + NAD+ <=> L-Histidine + NADH + H+ (R01163, EC 1.1.1.23). Catalysed by histidinol dehydrogenase: Fjoh_2877.

Reaction sequence 2 (genes listed for only part of it):
Step 1: L-Histidine => Urocanate. L-Histidine <=> Urocanate + Ammonia (R01168, EC 4.3.1.3). Catalysed by histidine ammonia-lyase: Fjoh_1109, Fjoh_2576.
Step 2: Urocanate => 4-Imidazolone-5-propanoate. 4-Imidazolone-5-propanoate <=> Urocanate + H2O (R02914, EC 4.2.1.49). Catalysed by urocanate hydratase: Fjoh_1908.
Step 3: 4-Imidazolone-5-propanoate => N-Formimino-L-glutamate. 4-Imidazolone-5-propanoate + H2O <=> N-Formimino-L-glutamate (R02288, EC 3.5.2.7). Catalysed by imidazolonepropionase: Fjoh_4570.
Step 4: N-Formimino-L-glutamate => N-Formyl-L-glutamate. Reaction R02286. No gene is listed for this step.
Step 5: N-Formyl-L-glutamate => L-Glutamate. Reaction R00525. No gene is listed for this step.
* Alternative to steps 4-5: N-Formimino-L-glutamate => L-Glutamate. N-Formimino-L-glutamate + H2O <=> L-Glutamate + Formamide (R02285, EC 3.5.3.8). Catalysed by formiminoglutamase: Fjoh_4572.

Further reactions:
* L-Histidine => Hercynine. L-Histidine + 3 S-Adenosyl-L-methionine + H+ <=> Hercynine + 3 S-Adenosyl-L-homocysteine (R01169, EC 2.1.1.44). Catalysed by L-histidine Nalpha-methyltransferase: Fjoh_3834.
* Imidazole-4-acetaldehyde => Imidazole-4-acetate. Imidazole-4-acetaldehyde + NAD+ + H2O <=> Imidazole-4-acetate + NADH + H+ (R04065, EC 1.2.1.3). Catalysed by aldehyde dehydrogenase (NAD+): Fjoh_4713.
* N-Methylhistamine => Methylimidazole acetaldehyde. N-Methylhistamine + H2O + Oxygen <=> Methylimidazole acetaldehyde + Ammonia + Hydrogen peroxide (R04674, EC 1.4.3.4). Catalysed by monoamine oxidase: Fjoh_3835.

This pathway is Histidine metabolism - Flavobacterium johnsoniae UW101.
KEGG pathway fjo00340
Class: Metabolism > Amino acid metabolism

Modules complete in this genome:
* Histidine biosynthesis, PRPP => histidine (M00026)
* Histidine degradation, histidine => N-formiminoglutamate => glutamate (M00045)
